Organism: Tepidiforma thermophila. Proteins placed by automatic annotation (unreviewed entries).

Member: trehalose-phosphatase (EC 3.1.3.12). Genes: A9A59_0139 (A0A2A9HD66)
  alpha,alpha-trehalose 6-phosphate + H2O = alpha,alpha-trehalose + phosphate [RHEA:23420]

Pathway: trehalose biosynthesis (glycan biosynthesis) in Tepidiforma thermophila.
